# Protein homeostasis > proteolysis > serine-type peptidase activities > S49-class plastidial protease (SppA)

Organism: Salvia bowleyana
Source: MapMan bin assignment (PLAZA 5.0)

Genes assigned to this bin (2):
- SalBow1G4644
- SalBow1G8183

Identifier: 19.4.2.5
Parent bin: Protein homeostasis > proteolysis > serine-type peptidase activities
